Organism: Veronia pacifica. Proteins placed by automatic annotation (unreviewed entries).

Sub-pathway: sn-glycerol 3-phosphate from glycerol
Step 1 of 1: glycerol kinase (EC 2.7.1.30). Genes: glpK (A8L45_19525, A0A1C3EBN8)
  glycerol + ATP = sn-glycerol 3-phosphate + ADP + H(+) [RHEA:21644]

Pathway: glycerol degradation via glycerol kinase pathway (polyol metabolism) in Veronia pacifica.
